D-myo-inositol (1,4,5,6)-tetrakisphosphate biosynthesis in Saccharina japonica
Subsystem of 16bestgem Saccharina japonica, a genome-scale metabolic model of Saccharina japonica. It holds 3 reactions and 5 genes.

1. ATP:1D-myo-inositol-1,3,4-trisphosphate 6-phosphotransferase (2.7.1.133-RXN)
   D-myo-inositol (1,3,4)-trisphosphate + ATP -> H+ + D-myo-inositol (1,3,4,6)-tetrakisphosphate + ADP  (cytosol)
   Genes: (SJ15244) or (SJ22347) or (SJ10517) or (SJ17680)

2. ATP:1D-myo-inositol-1,3,4,6-tetrakisphosphate 5-phosphotransferase (2.7.1.140-RXN)
   D-myo-inositol (1,3,4,6)-tetrakisphosphate + ATP -> H+ + D-myo-inositol 1,3,4,5,6-pentakisphosphate + ADP  (cytosol)
   Genes: SJ22245

3. ATP:1D-myo-inositol-1,4,5-trisphosphate 6-phosphotransferase (RXN-7162)
   D-myo-inositol (1,4,5,6)-tetrakisphosphate + ATP -> H+ + D-myo-inositol 1,3,4,5,6-pentakisphosphate + ADP  (cytosol)
   Genes: SJ22245